Organism: Bos taurus

Ligands in cell-cell communication lists:
ANGPT1 (Angiopoietin-1): listed by ConnectomeDB2025; inferred from the human pair; PMID 11172728, 15851516
ANGPT4 (Angiopoietin-4): listed by ConnectomeDB2025; inferred from the human pair; PMID 10051567, 15851516
LECT2 (Leukocyte cell-derived chemotaxin-2): listed by ConnectomeDB2025; inferred from the human pair; PMID 31474362
SVEP1: listed by ConnectomeDB2025; inferred from the human pair; PMID 37097004, 37338522

Receptor: TIE1
Protein name: Tyrosine-protein kinase receptor Tie-1